Protein modification > glycosylation > N-linked glycosylation > complex N-glycan maturation > class-II glucosidase II heterodimer > subunit alpha
Capsicum annuum, MapMan bin assignment (PLAZA 5.0)

Identifier: 18.1.1.6.2.1
Parent bin: Protein modification > glycosylation > N-linked glycosylation > complex N-glycan maturation > class-II glucosidase II heterodimer

Genes assigned to this bin (1):
- CAN.G756.34
